One subsystem of AGORA2 Eggerthella lenta DSM 11767, a genome-scale metabolic model of Eggerthella lenta DSM 11767, version 2.01: 8 reactions and 10 genes.

1. cyclic 2,3-diphosphoglycerate synthase
   2,3-bisphosphonato-D-glycerate(5-) + ATP + H+ <=> ADP + Cyclic 2,3-bisphospho-D-glycerate + phosphate  (cytosol)
   Genes: Eggerthella_lenta_DSM11767.CDS.3049_CDS or Eggerthella_lenta_DSM11767.CDS.3049

2. D-Glyceraldehyde 3-phosphate phosphatase
   L-arginine + Glyceraldehyde 3-phosphate <=> H+ + L-N2-(2-Carboxyethyl)arginine + phosphate  (cytosol)
   Genes: Eggerthella_lenta_DSM11767.CDS.2048 or Eggerthella_lenta_DSM11767.CDS.2048_CDS

3. Carboxylic Acid Dissociation, EC 4.2.1.1
   CO2 + H2O <=> H+ + Bicarbonate  (cytosol)
   Genes: Eggerthella_lenta_DSM11767.CDS.1555_CDS or Eggerthella_lenta_DSM11767.CDS.1555

4. alcohol:NAD+ oxidoreductase
   2-Hydroxymethylnaphthalene + NAD+ <=> 2-Naphthaldehyde + H+ + NADH  (cytosol)
   Genes: Eggerthella_lenta_DSM11767.CDS.694_CDS or Eggerthella_lenta_DSM11767.CDS.694

5. alcohol:NAD+ oxidoreductase
   1-Hydroxymethylnaphthalene + NAD+ <=> 1-Naphthaldehyde + H+ + NADH  (cytosol)
   Genes: Eggerthella_lenta_DSM11767.CDS.694_CDS or Eggerthella_lenta_DSM11767.CDS.694

6. primary_alcohol:NAD+ oxidoreductase
   Primary alcohol + NAD+ <=> Aldehyde + H+ + NADH  (cytosol)
   Genes: Eggerthella_lenta_DSM11767.CDS.694_CDS or Eggerthella_lenta_DSM11767.CDS.694

7. Peroxidase (Multiple Substrates), EC 1.11.1.21, 1.11.1.6, 1.11.1.7
   Hydrogen peroxide + methanol => formaldehyde + 2 H2O  (cytosol)
   Genes: Eggerthella_lenta_DSM11767.CDS.3367 or Eggerthella_lenta_DSM11767.CDS.3367_CDS

8. Secondary_alcohol:NAD+ oxidoreductase
   Secondary alcohol + NAD+ <=> H+ + Ketone + NADH  (cytosol)
   Genes: Eggerthella_lenta_DSM11767.CDS.694_CDS or Eggerthella_lenta_DSM11767.CDS.694

Genes: Eggerthella_lenta_DSM11767.CDS.3049_CDS, Eggerthella_lenta_DSM11767.CDS.3049, Eggerthella_lenta_DSM11767.CDS.2048, Eggerthella_lenta_DSM11767.CDS.2048_CDS, Eggerthella_lenta_DSM11767.CDS.1555_CDS, Eggerthella_lenta_DSM11767.CDS.1555, Eggerthella_lenta_DSM11767.CDS.694_CDS, Eggerthella_lenta_DSM11767.CDS.694, Eggerthella_lenta_DSM11767.CDS.3367, Eggerthella_lenta_DSM11767.CDS.3367_CDS

Subsystem: Miscellaneous